Organism: Acaryochloris thomasi RCC1774. Proteins placed by automatic annotation (unreviewed entries).

Sub-pathway: biotin from 7,8-diaminononanoate
Step 1 of 2: dethiobiotin synthase (EC 6.3.3.3). Genes: bioD1_1 (C1752_02828, A0A2W1JNM4)
  (7R,8S)-7,8-diammoniononanoate + CO2 + ATP = (4R,5S)-dethiobiotin + ADP + phosphate + 3 H(+) [RHEA:15805]
  (7R,8S)-8-amino-7-(carboxyamino)nonanoate + ATP = (4R,5S)-dethiobiotin + ADP + phosphate + H(+) [RHEA:63684]
Step 2 of 2: biotin synthase (EC 2.8.1.6). Genes: bioB_1 (C1752_04399, A0A2W1JDB5)
  (4R,5S)-dethiobiotin + (sulfur carrier)-SH + 2 reduced [2Fe-2S]-[ferredoxin] + 2 S-adenosyl-L-methionine = (sulfur carrier)-H + biotin + 2 5'-deoxyadenosine + 2 L-methionine + 2 oxidized [2Fe-2S]-[ferredoxin] [RHEA:22060]

Not placed at a step:
Member: 8-amino-7-oxononanoate synthase (EC 2.3.1.47). Genes: bioF_4 (C1752_09740, A0A2W1JKI0)
  6-carboxyhexanoyl-[ACP] + L-alanine + H(+) = (8S)-8-amino-7-oxononanoate + holo-[ACP] + CO2 [RHEA:42288]
Member: 8-amino-7-oxononanoate carboxylating dehydrogenase (EC 2.6.1.121). Genes: bioU (C1752_01188, A0A2W1JLI1)
  (8S)-8-amino-7-oxononanoate + L-lysyl-[protein] + NADPH + H(+) = N(6)-[(2S,3R)-2-amino-8-carboxyoctan-3-yl]-L-lysyl-[protein] + NADP(+) + H2O [RHEA:63664]
  (8S)-8-amino-7-oxononanoate + L-lysyl-[protein] + CO2 = (7R,8S)-8-amino-7-(carboxyamino)nonanoate + (S)-2-amino-6-oxohexanoyl-[protein] + 2 H(+) [RHEA:63660]
  (8S)-8-amino-7-oxononanoate + L-lysyl-[protein] + NADH + H(+) = N(6)-[(2S,3R)-2-amino-8-carboxyoctan-3-yl]-L-lysyl-[protein] + NAD(+) + H2O [RHEA:63672]
  N(6)-[(2S,3R)-2-amino-8-carboxyoctan-3-yl]-L-lysyl-[protein] + CO2 + NAD(+) + H2O = (7R,8S)-8-amino-7-(carboxyamino)nonanoate + (S)-2-amino-6-oxohexanoyl-[protein] + NADH + 3 H(+) [RHEA:63676]
  N(6)-[(2S,3R)-2-amino-8-carboxyoctan-3-yl]-L-lysyl-[protein] + CO2 + NADP(+) + H2O = (7R,8S)-8-amino-7-(carboxyamino)nonanoate + (S)-2-amino-6-oxohexanoyl-[protein] + NADPH + 3 H(+) [RHEA:63668]

Pathway: biotin biosynthesis (cofactor biosynthesis) in Acaryochloris thomasi RCC1774.
